Pathway: mRNA surveillance pathway - Eutypa lata
KEGG pathway ela03015
Organism: Eutypa lata (Eukaryotes > Fungi > Ascomycetes > Sordariomycetes)
The steps and any description are KEGG's general ones. This genome's genes are matched to them by orthology.
Only part of this genome's gene assignments is listed here.
Class: Genetic Information Processing > Translation

Interactions and regulation (reference wiring, genes placed by orthology)
The complex of UCREL1_10696 [CPSF3] + UCREL1_1200 [CPSF1] + UCREL1_2880 [CPSF4] binds the complex of UCREL1_1859 [PPP1C]/UCREL1_89 [PPP1C] + UCREL1_4841 [SSU72].
The complex of UCREL1_7341 [UPF1] + UCREL1_11260 [UPF2] + UCREL1_4802 [UPF3] binds UCREL1_5648 [ERF3].

Genes
UCREL1_11215: putative mrna cap methyltransferase protein [K00565; EC 2.1.1.56]
UCREL1_5648: putative eukaryotic peptide chain release factor gtp-binding subunit protein [K03267]
UCREL1_8933: putative protein phosphatase pp2a regulatory subunit a protein [K03456]
UCREL1_3785: putative protein phosphatase pp2a regulatory subunit b protein [K04354]
UCREL1_2648: putative serine threonine-protein phosphatase pp2a catalytic subunit protein [K04382; EC 3.1.3.16]
UCREL1_1859: putative serine threonine-protein phosphatase pp1 protein [K06269; EC 3.1.3.16]
UCREL1_89: putative serine threonine-protein phosphatase pp-z protein [K06269; EC 3.1.3.16]
UCREL1_4048: putative serine threonine protein phosphatase 2a protein [K11584]
UCREL1_6092: putative atp-dependent rna helicase protein [K12812; EC 5.6.2.7]
UCREL1_8603: putative atp-dependent rna helicase fal-1 protein [K13025; EC 5.6.2.7]
UCREL1_3998: putative nuclear transport factor 2 domain-containing protein [K14285]
UCREL1_7341: putative atp-dependent helicase nam7 protein [K14326; EC 5.6.2.5, 5.6.2.3]
UCREL1_11260: putative nonsense-mediated mrna decay factor protein [K14327]
UCREL1_4802: putative nonsense-mediated mrna decay protein [K14328]
UCREL1_4464: putative poly polymerase pla1 protein [K14376; EC 2.7.7.19]
UCREL1_10674: putative polyadenylate-binding protein 2 protein [K14396]
UCREL1_10172: putative pre-mrna cleavage complex ii protein clp1 protein [K14399; EC 2.7.1.78]
UCREL1_1200: cleavage factor two protein 1 protein [K14401]
UCREL1_10696: putative metallo-beta-lactamase superfamily protein [K14403; EC 3.1.27.-]
UCREL1_2880: putative zinc finger ccch type domain containing protein [K14404]
UCREL1_3502: putative cleavage stimulation factor 64-kda subunit protein [K14407]
UCREL1_11816: putative elongation factor 1-alpha protein [K14416]
UCREL1_4841: putative protein ssu72 protein [K15544; EC 3.1.3.16]
UCREL1_1135: putative atp-dependent rna helicase dbp5 protein [K18655; EC 5.6.2.7]
UCREL1_9411: putative gle1-like protein [K18723]
